A KEGG organism pathway
Organism: Penicillium psychrofluorescens (Eukaryotes > Fungi > Ascomycetes > Eurotiomycetes)
Genes are placed on KEGG's reference pathway by orthology. The organism may not use every step.
Only part of this genome's gene assignments is listed here.

Reaction sequence 1
1) sn-Glycerol 3-phosphate => 1-Acyl-sn-glycerol 3-phosphate. sn-Glycerol 3-phosphate + Acyl-CoA <=> 1-Acyl-sn-glycerol 3-phosphate + CoA (R00851, EC 2.3.1.15). Catalysed by glycerol-3-phosphate O-acyltransferase / dihydroxyacetone phosphate acyltransferase: PFLUO_LOCUS5925 (300791924), PFLUO_LOCUS9011 (300795354).
2) 1-Acyl-sn-glycerol 3-phosphate => Phosphatidate. Phosphatidate + CoA <=> 1-Acyl-sn-glycerol 3-phosphate + Acyl-CoA (R02241, EC 2.3.1.51). Catalysed by lysophosphatidate acyltransferase: PFLUO_LOCUS9450 (300795841); lysophospholipid acyltransferase: PFLUO_LOCUS3121 (300788811); TAG lipase / steryl ester hydrolase / phospholipase A2 / LPA acyltransferase: PFLUO_LOCUS7952 (300794176); 1-acylglycerol-3-phosphate O-acyltransferase: PFLUO_LOCUS2261 (300787855).
3) Phosphatidate => 1,2-Diacyl-sn-glycerol. Phosphatidate + H2O <=> 1,2-Diacyl-sn-glycerol + Orthophosphate (R02239, EC 3.1.3.4). Catalysed by phosphatidate phosphatase LPIN: PFLUO_LOCUS1026 (300786483); diacylglycerol diphosphate phosphatase / phosphatidate phosphatase: PFLUO_LOCUS4122 (300789923), PFLUO_LOCUS7883 (300794099).
4) 1,2-Diacyl-sn-glycerol => Triacylglycerol. Triacylglycerol + CoA <=> 1,2-Diacyl-sn-glycerol + Acyl-CoA (R02251, EC 2.3.1.20). Catalysed by diacylglycerol O-acyltransferase 1: PFLUO_LOCUS9095 (300795446).

Reaction sequence 2 (genes listed for only part of it)
1) Triacylglycerol => 1,2-Diacyl-sn-glycerol. Triacylglycerol + H2O <=> 1,2-Diacyl-sn-glycerol + Fatty acid (R02250, EC 3.1.1.3). Catalysed by triacylglycerol lipase: PFLUO_LOCUS3514 (300789247); TAG lipase / steryl ester hydrolase / phospholipase A2 / LPA acyltransferase: PFLUO_LOCUS7952; lipase ATG15: atg15 (300789661).
2) 1,2-Diacyl-sn-glycerol => 1-Acylglycerol. 1,2-Diacyl-sn-glycerol + H2O <=> 1-Acylglycerol + Fatty acid (R02687, EC 3.1.1.3). Catalysed by triacylglycerol lipase: PFLUO_LOCUS3514; TAG lipase / steryl ester hydrolase / phospholipase A2 / LPA acyltransferase: PFLUO_LOCUS7952; lipase ATG15: atg15.
3) 1-Acylglycerol => Glycerol. Reaction R01351.

Further reactions
- sn-Glycerol 3-phosphate => Glycerol. sn-Glycerol 3-phosphate + H2O <=> Glycerol + Orthophosphate (R00841, EC 3.1.3.21). Catalysed by glycerol-1-phosphatase: PFLUO_LOCUS5288 (300791216).
- Glycerol => sn-Glycerol 3-phosphate. ATP + Glycerol <=> ADP + sn-Glycerol 3-phosphate (R00847, EC 2.7.1.30). Catalysed by glycerol kinase: PFLUO_LOCUS6623 (300792700), PFLUO_LOCUS9031 (300795376).
- 1-Acylglycerol => 1,2-Diacyl-sn-glycerol. Acyl-CoA + 1-Acylglycerol <=> CoA + 1,2-Diacyl-sn-glycerol (R03755, EC 2.3.1.22). Catalysed by 2-acylglycerol O-acyltransferase 2: PFLUO_LOCUS1976 (300787537).
- Digalactosyl-diacylglycerol => 1,2-Diacyl-3-beta-D-galactosyl-sn-glycerol. Digalactosyl-diacylglycerol + H2O <=> 1,2-Diacyl-3-beta-D-galactosyl-sn-glycerol + D-Galactose (R04470, EC 3.2.1.22). Catalysed by alpha-galactosidase: PFLUO_LOCUS2616 (300788249), PFLUO_LOCUS3262 (300788967), PFLUO_LOCUS5740 (300791719), PFLUO_LOCUS5979 (300791983), PFLUO_LOCUS6290 (300792330), aglA (300793812), PFLUO_LOCUS8348 (300794616).
- 1,2-Diacyl-sn-glycerol => Triacylglycerol. Phospholipid + 1,2-Diacyl-sn-glycerol <=> Lysophospholipid + Triacylglycerol (R05333, EC 2.3.1.158). Catalysed by phospholipid:diacylglycerol acyltransferase: PFLUO_LOCUS4489 (300790329).
- 1-Acylglycerol => 1,2-Diacyl-sn-glycerol. 2,3-Dehydroacyl-CoA + 1-Acylglycerol <=> CoA + 1,2-Diacyl-sn-glycerol (R03756, EC 2.3.1.22). Catalysed by 2-acylglycerol O-acyltransferase 2: PFLUO_LOCUS1976.
- Glycerone => Glycerone phosphate. ATP + Glycerone <=> ADP + Glycerone phosphate (R01011, EC 2.7.1.29). Catalysed by triose/dihydroxyacetone kinase / FAD-AMP lyase (cyclizing): PFLUO_LOCUS5002 (300790901).
- D-Glyceraldehyde <=> D-Glycerate. D-Glyceraldehyde + NAD+ + H2O <=> D-Glycerate + NADH + H+ (R01752, EC 1.2.1.3). Catalysed by aldehyde dehydrogenase (NAD+): PFLUO_LOCUS134 (300786831), PFLUO_LOCUS1831 (300787377), PFLUO_LOCUS2202 (300787790), PFLUO_LOCUS3222 (300788923), PFLUO_LOCUS3696 (300789448), PFLUO_LOCUS6773 (300792866), PFLUO_LOCUS7325 (300793480), PFLUO_LOCUS7931 (300794153), PFLUO_LOCUS8245 (300794502), PFLUO_LOCUS9336 (300795714).
- D-Glycerate => 3-Phospho-D-glycerate. ATP + D-Glycerate <=> ADP + 3-Phospho-D-glycerate (R01514, EC 2.7.1.31). Catalysed by D-glycerate 3-kinase: PFLUO_LOCUS3692 (300789444), PFLUO_LOCUS644 (300792496).
- Glycerol <=> Glycerone. Glycerol + NADP+ <=> Glycerone + NADPH + H+ (R01039, EC 1.1.1.156). Catalysed by glycerol 2-dehydrogenase (NADP+): PFLUO_LOCUS6427 (300792482).
- Glycerol <=> D-Glyceraldehyde. Glycerol + NADP+ <=> D-Glyceraldehyde + NADPH + H+ (R01041, EC 1.1.1.2). Catalysed by alcohol dehydrogenase (NADP+): PFLUO_LOCUS1790 (300787331), PFLUO_LOCUS3489 (300789218), PFLUO_LOCUS453 (300790375), PFLUO_LOCUS5623 (300791589), PFLUO_LOCUS6143 (300792167), PFLUO_LOCUS7704 (300793901).

This pathway is Glycerolipid metabolism - Penicillium psychrofluorescens.
KEGG pathway ppsf00561
Class: Metabolism > Lipid metabolism

Modules complete in this genome
- Triacylglycerol biosynthesis (M00089)
